A KEGG organism pathway
Organism: Lysobacter soyae (Prokaryotes > Bacteria > other Gammaproteobacteria > Lysobacter)
Derived from the reference map by orthology, which does not show that the pathway is active here.
Only part of this genome's gene assignments is listed here.

Reaction sequence 1:
(1) D-Glucose 1-phosphate => dTDP-glucose. dTTP + D-Glucose 1-phosphate <=> Diphosphate + dTDP-glucose (R02328, EC 2.7.7.24). Catalysed by glucose-1-phosphate thymidylyltransferase: rfbA (H8L67_09090).
(2) dTDP-glucose => dTDP-4-oxo-6-deoxy-D-glucose. dTDP-glucose <=> dTDP-4-oxo-6-deoxy-D-glucose + H2O (R06513, EC 4.2.1.46). Catalysed by dTDP-glucose 4,6-dehydratase: rfbB (H8L67_09095).
(3) dTDP-4-oxo-6-deoxy-D-glucose <=> dTDP-4-dehydro-beta-L-rhamnose (R06514, EC 5.1.3.13). Catalysed by dTDP-4-dehydrorhamnose 3,5-epimerase: rfbC (H8L67_09085).
(4) dTDP-4-dehydro-beta-L-rhamnose => dTDP-L-rhamnose. dTDP-L-rhamnose + NADP+ <=> dTDP-4-dehydro-beta-L-rhamnose + NADPH + H+ (R02777, EC 1.1.1.133). Catalysed by dTDP-4-dehydrorhamnose reductase: rfbD (H8L67_01675).

Name of this pathway: Polyketide sugar unit biosynthesis - Lysobacter soyae
KEGG pathway lsy00523
Class: Metabolism > Metabolism of terpenoids and polyketides

Modules complete in this genome:
* dTDP-L-Rha biosynthesis, Glc-1P => dTDP-L-Rha (M00793)
